Alanine and Aspartate Metabolism in Frischella perrara PEB0191
Subsystem of EMBL GEMs Frischella perrara PEB0191, a genome-scale metabolic model of Frischella perrara PEB0191. It holds 5 reactions and 5 genes.
The model file names no subsystems; reactions are grouped by the subsystem or pathway that their identifiers have in BiGG, VMH, KEGG or MetaCyc, so a group may be only a fragment of its pathway.

1. Alanine racemase (ALAR), EC 5.1.1.1
   L-Alanine <=> D-Alanine  (cytosol)
   Genes: WP_039103653.1

2. L-alanine transaminase (ALATA_L), EC 2.6.1.2
   2-Oxoglutarate + L-Alanine <=> L-Glutamate + Pyruvate  (cytosol)
   Genes: WP_039105392.1

3. Aspartate transaminase (ASPTA), EC 2.6.1.1
   2-Oxoglutarate + L-Aspartate <=> L-Glutamate + Oxaloacetate  (cytosol)
   Genes: WP_039106174.1

4. Asparagine synthase (glutamine-hydrolysing) (ASNS1), EC 6.3.5.4
   L-Aspartate + ATP + L-Glutamine + H2O => AMP + L-Asparagine + L-Glutamate + H+ + Diphosphate  (cytosol)
   Genes: WP_039103179.1

5. Asparagine synthetase (ASNS2), EC 6.3.1.1
   L-Aspartate + ATP + Ammonium => AMP + L-Asparagine + H+ + Diphosphate  (cytosol)
   Genes: WP_039104913.1